Organism: Tupaia belangeri chinensis. Proteins placed by automatic annotation (unreviewed entries).

Member: heparosan-N-sulfate-glucuronate 5-epimerase (EC 5.1.3.17). Genes: TREES_T100018171 (L8YB44)
  [heparosan-N-sulfate](n) = [heparan-N-sulfate](n) [RHEA:20197]
Member: [heparan sulfate]-glucosamine N-sulfotransferase (EC 2.8.2.8). Genes: TREES_T100010721 (L9KNJ3)
  alpha-D-glucosaminyl-[heparan sulfate](n) + 3'-phosphoadenylyl sulfate = N-sulfo-alpha-D-glucosaminyl-[heparan sulfate](n) + adenosine 3',5'-bisphosphate + 2 H(+) [RHEA:21980]
Other members. Genes: TREES_T100020052 (L8Y6U7), TREES_T100005722 (L8YAH6), TREES_T100015059 (L9KI72)

Pathway: heparin biosynthesis (glycan metabolism) in Tupaia belangeri chinensis.
